Organism: Zea mays
Source: MapMan bin assignment (PLAZA 5.0)

Genes assigned to this bin (32):
- Zm00001eb414380
- sbp21 (SBP-transcription factor 21)
- ub2 (unbranched2)
- sbp5 (SBP-transcription factor 5)
- sbp17 (SBP-transcription factor 17)
- sbp20 (SBP-transcription factor 20)
- sbp7 (SBP-transcription factor 7)
- sbp18 (SBP-transcription factor 18)
- sbp2 (SBP-domain protein2)
- not1 (neighbor of tga1)
- LOC103650076 (squamosa promoter-binding-like protein 1)
- LOC100191441 (squamosa promoter-binding-like protein 6)
- LOC542528 (liguleless 1)
- Zm00001eb241070
- sbp16 (SBP-transcription factor16)
- LOC103642145 (protein LIGULELESS 1-like)
- LOC541995 (SBP-domain protein 3)
- sbp23 (SBP-transcription factor 23)
- LOC103635674 (SBP-transcription factor 11)
- LOC100217221
- sbp9 (SBP-transcription factor 9)
- LOC103650833 (squamosa promoter-binding-like protein 2)
- sbp25 (SBP-transcription factor 25)
- sbp1 (SBP-domain protein1)
- sbp3 (SBP-transcription factor 3)
- LOC107436005 (uncharacterized LOC107436005)
- LOC542666 (squamosa promoter-binding-like protein 17)
- ub3 (unbranched 3)
- sbp12 (SBP-transcription factor 12)
- sbp27 (SBP-transcription factor 27)
- sbp19 (SBP-transcription factor 19)
- sbp4 (SBP-domain protein4)

MapMan bin: RNA biosynthesis > transcriptional regulation > transcription factor (SBP)
Identifier: 15.5.18
Parent bin: RNA biosynthesis > transcriptional regulation
